Malonyl-CoA biosynthesis in Drosophila yakuba

Class: Lipid metabolism. Proteins placed by automatic annotation (unreviewed entries).

Sub-pathway: malonyl-CoA from acetyl-CoA
Step 1 of 1: biotin carboxylase (EC 6.3.4.14); acetyl-CoA carboxylase (EC 6.4.1.2). Genes: Dyak\GE23421 (Dyak_GE23421, B4P271)
  N(6)-biotinyl-L-lysyl-[protein] + hydrogencarbonate + ATP = N(6)-carboxybiotinyl-L-lysyl-[protein] + ADP + phosphate + H(+) [RHEA:13501]
  hydrogencarbonate + acetyl-CoA + ATP = malonyl-CoA + ADP + phosphate + H(+) [RHEA:11308]
